A KEGG organism pathway
Organism: Magnetovirga frankeli (Prokaryotes > Bacteria > other Gammaproteobacteria > Magnetovirga)
Projected from a reference pathway through KEGG orthologs, so not all of it need apply to this organism.
Only part of this genome's gene assignments is listed here.

Reactions
- L-Tyrosine <=> 3-(4-Hydroxyphenyl)pyruvate. L-Tyrosine + 2-Oxoglutarate <=> 3-(4-Hydroxyphenyl)pyruvate + L-Glutamate (R00734, EC 2.6.1.9). Catalysed by histidinol-phosphate aminotransferase: D5125_15640.

The pathway described above: Tyrosine metabolism - Magnetovirga frankeli
KEGG pathway mfra00350
Class: Metabolism > Amino acid metabolism
